Redox homeostasis > glutathione-based redox regulation > glutathione S-transferase activities > class lambda glutathione S-transferase
Beta vulgaris subsp. vulgaris, MapMan bin assignment (MapMan store resource 534)

Identifier: 10.3.3.5
Parent bin: Redox homeostasis > glutathione-based redox regulation > glutathione S-transferase activities

Genes assigned to this bin (4):
- bv1_016480_prnw
- bv2_036650_ytuc
- bv2_036670_ixed
- bv7_175450_zrwk
